One subsystem of AGORA2 Bacteroides coprosuis DSM 18011, a genome-scale metabolic model of Bacteroides coprosuis DSM 18011, version 2.01: 92 reactions and 8 genes.

reaction | equation | compartment | EC | gene rule | PMID
enoyl-[acyl-carrier-protein] reductase (NADH) (n-C10:0) | H+ + NADH + trans-Dec-2-enoyl-[acyl-carrier protein] => Decanoyl-ACP (n-C10:0ACP) + NAD+ | cytosol | 1.3.1.9 | BCOP_RS03850 | -
3-oxoacyl-[acyl-carrier-protein] synthase (n-C12:0) | Decanoyl-ACP (n-C10:0ACP) + H+ + Malonyl-[acyl-carrier protein] => 3-Oxododecanoyl-[acyl-carrier protein] + acyl carrier protein + CO2 | cytosol | 2.3.1.41 | unknown gene and (BCOP_RS11980 or BCOP_RS01940 or BCOP_RS11990) | -
3-oxoacyl-[acyl-carrier-protein] reductase (n-C12:0) | 3-Oxododecanoyl-[acyl-carrier protein] + H+ + NADPH <=> (R)-3-Hydroxydodecanoyl-[acyl-carrier protein] + NADP+ | cytosol | 1.1.1.100 | BCOP_RS11985 | -
Fatty-acyl-ACP synthase (n-C14:0ACP), reversed | acyl carrier protein + CO2 + H2O + Myristoyl-ACP (n-C14:0ACP) + 2 NADP+ => Dodecanoyl-ACP (n-C12:0ACP) + 3 H+ + Malonyl-[acyl-carrier protein] + 2 NADPH | cytosol | - | - | -
3-oxoacyl-[acyl-carrier-protein] synthase (n-C14:0) | Dodecanoyl-ACP (n-C12:0ACP) + H+ + Malonyl-[acyl-carrier protein] => 3-Oxotetradecanoyl-[acyl-carrier protein] + acyl carrier protein + CO2 | cytosol | 2.3.1.41 | unknown gene and (BCOP_RS11980 or BCOP_RS01940 or BCOP_RS11990) | -
3-oxoacyl-[acyl-carrier-protein] reductase (n-C14:0) | 3-Oxotetradecanoyl-[acyl-carrier protein] + H+ + NADPH <=> (R)-3-Hydroxytetradecanoyl-[acyl-carrier protein] + NADP+ | cytosol | 1.1.1.100 | BCOP_RS11985 | -
3-oxoacyl-[acyl-carrier-protein] synthase (n-C10:0) | H+ + Malonyl-[acyl-carrier protein] + Octanoyl-ACP (n-C8:0ACP) => 3-Oxodecanoyl-[acyl-carrier protein] + acyl carrier protein + CO2 | cytosol | 2.3.1.41 | (BCOP_RS11990 or BCOP_RS01940 or BCOP_RS11980) and unknown gene | -
3-oxoacyl-[acyl-carrier-protein] reductase (n-C10:0) | 3-Oxodecanoyl-[acyl-carrier protein] + H+ + NADPH <=> (R)-3-Hydroxydecanoyl-[acyl-carrier protein] + NADP+ | cytosol | 1.1.1.100 | BCOP_RS11985 | -
10-methyl-undecanoyl-ACPmalonyl-[acyl-carrier-protein] C-acyltransferase (decarboxylating) | 10-methyl-undecanoyl-ACP + H+ + Malonyl-[acyl-carrier protein] => 12-methyl-3-oxo-tridecanoyl-ACP + acyl carrier protein + CO2 | cytosol | 2.3.1.41 | unknown gene and (BCOP_RS11990 or BCOP_RS01940 or BCOP_RS11980) | -
12-methyl-3-oxo-tridecanoyl-ACPNADP+ oxidoreductase | 12-methyl-3-oxo-tridecanoyl-ACP + H+ + NADPH <=> 12-methyl-3-hydroxy-tridecanoyl-ACP + NADP+ | cytosol | 1.1.1.100 | BCOP_RS11985 | -
10-methyl-dodecanoyl-ACPmalonyl-[acyl-carrier-protein] C-acyltransferase (decarboxylating) | 10-methyl-dodecanoyl-ACP + H+ + Malonyl-[acyl-carrier protein] => 12-methyl-3-oxo-tetra-decanoyl-ACP + acyl carrier protein + CO2 | cytosol | 2.3.1.41 | (BCOP_RS01940 or BCOP_RS11990 or BCOP_RS11980) and unknown gene | -
12-methyl-3-oxo-tetra-decanoyl-ACPNADP+ oxidoreductase | 12-methyl-3-oxo-tetra-decanoyl-ACP + H+ + NADPH <=> 12-methyl-3-hydroxy-tetra-decanoyl-ACP + NADP+ | cytosol | 1.1.1.100 | BCOP_RS11985 | -
11-methyl-dodecanoyl-ACPmalonyl-[acyl-carrier-protein] C-acyltransferase (decarboxylating) | 11-methyl-dodecanoyl-ACP + H+ + Malonyl-[acyl-carrier protein] => 13-methyl-3-oxo-tetra-decanoyl-ACP + acyl carrier protein + CO2 | cytosol | 2.3.1.41 | unknown gene and (BCOP_RS11980 or BCOP_RS11990 or BCOP_RS01940) | -
13-methyl-3-oxo-tetra-decanoyl-ACPNADP+ oxidoreductase | 13-methyl-3-oxo-tetra-decanoyl-ACP + H+ + NADPH <=> 13-methyl-3-hydroxy-tetra-decanoyl-ACP + NADP+ | cytosol | 1.1.1.100 | BCOP_RS11985 | -
12-methyl-tridecanoyl-ACPmalonyl-[acyl-carrier-protein] C-acyltransferase (decarboxylating) | 12-methyl-tridecanoyl-ACP + H+ + Malonyl-[acyl-carrier protein] => 14-methyl-3-oxo-pentadecanoyl-ACP + acyl carrier protein + CO2 | cytosol | 2.3.1.41 | unknown gene and (BCOP_RS01940 or BCOP_RS11990 or BCOP_RS11980) | -
14-methyl-3-oxo-pentadecanoyl-ACPNADP+ oxidoreductase | 14-methyl-3-oxo-pentadecanoyl-ACP + H+ + NADPH <=> 14-methyl-3-hydroxy-pentadecanoyl-ACP + NADP+ | cytosol | 1.1.1.100 | BCOP_RS11985 | -
12-methyl-tetra-decanoyl-ACPmalonyl-[acyl-carrier-protein] C-acyltransferase (decarboxylating) | 12-methyl-tetra-decanoyl-ACP + H+ + Malonyl-[acyl-carrier protein] => 14-methyl-3-oxo-hexa-decanoyl-ACP + acyl carrier protein + CO2 | cytosol | 2.3.1.41 | (BCOP_RS11980 or BCOP_RS01940 or BCOP_RS11990) and unknown gene | -
14-methyl-3-oxo-hexa-decanoyl-ACPNADP+ oxidoreductase | 14-methyl-3-oxo-hexa-decanoyl-ACP + H+ + NADPH <=> 14-methyl-3-hydroxy-hexa-decanoyl-ACP + NADP+ | cytosol | 1.1.1.100 | BCOP_RS11985 | -
13-methyl-tetra-decanoyl-ACPmalonyl-[acyl-carrier-protein] C-acyltransferase (decarboxylating) | 13-methyl-tetra-decanoyl-ACP + H+ + Malonyl-[acyl-carrier protein] => 15-methyl-3-oxo-hexa-decanoyl-ACP + acyl carrier protein + CO2 | cytosol | 2.3.1.41 | unknown gene and (BCOP_RS01940 or BCOP_RS11990 or BCOP_RS11980) | -
15-methyl-3-oxo-hexa-decanoyl-ACPNADP+ oxidoreductase | 15-methyl-3-oxo-hexa-decanoyl-ACP + H+ + NADPH <=> 15-methyl-3-hydroxy-hexa-decanoyl-ACP + NADP+ | cytosol | 1.1.1.100 | BCOP_RS11985 | -
3-oxoacyl-[acyl-carrier-protein] synthase (n-C16:0) | H+ + Malonyl-[acyl-carrier protein] + Myristoyl-ACP (n-C14:0ACP) => 3-Oxohexadecanoyl-[acyl-carrier protein] + acyl carrier protein + CO2 | cytosol | 2.3.1.41 | unknown gene and (BCOP_RS11990 or BCOP_RS01940 or BCOP_RS11980) | -
3-oxoacyl-[acyl-carrier-protein] reductase (n-C16:0) | 3-Oxohexadecanoyl-[acyl-carrier protein] + H+ + NADPH <=> R-3-hydroxypalmitoyl-[acyl-carrier protein] + NADP+ | cytosol | 1.1.1.100 | BCOP_RS11985 | -
3-oxoacyl-[acyl-carrier-protein] synthase (n-C18:0) | H+ + Malonyl-[acyl-carrier protein] + Palmitoyl-ACP (n-C16:0ACP) => 3-Oxooctadecanoyl-[acyl-carrier protein] + acyl carrier protein + CO2 | cytosol | 2.3.1.41 | (BCOP_RS11980 or BCOP_RS01940 or BCOP_RS11990) and unknown gene | -
3-oxoacyl-[acyl-carrier-protein] reductase (n-C18:0) | 3-Oxooctadecanoyl-[acyl-carrier protein] + H+ + NADPH <=> (R)-3-Hydroxyoctadecanoyl-[acyl-carrier protein] + NADP+ | cytosol | 1.1.1.100 | BCOP_RS11985 | -
2-methylpropionyl-ACPmalonyl-[acyl-carrier-protein] C-acyltransferase (decarboxylating) | 2-methylpropionyl-ACP,isobutyryl-ACP + H+ + Malonyl-[acyl-carrier protein] => 4-methyl-3-oxo-pentanoyl-ACP + acyl carrier protein + CO2 | cytosol | 2.3.1.41 | (BCOP_RS01940 or BCOP_RS11990 or BCOP_RS11980) and unknown gene | -
4-methyl-3-oxo-pentanoyl-ACPNADP+ oxidoreductase | 4-methyl-3-oxo-pentanoyl-ACP + H+ + NADPH <=> 4-methyl-3-hydroxy-pentanoyl-ACP + NADP+ | cytosol | 1.1.1.100 | BCOP_RS11985 | -
3-methylbutanoyl-ACPmalonyl-[acyl-carrier-protein] C-acyltransferase (decarboxylating) | 3-methylbutanoyl-ACP,isovaleryl-ACP + H+ + Malonyl-[acyl-carrier protein] => 5-methyl-3-oxo-hexanoyl-ACP + acyl carrier protein + CO2 | cytosol | 2.3.1.41 | unknown gene and (BCOP_RS01940 or BCOP_RS11990 or BCOP_RS11980) | -
5-methyl-3-oxo-hexanoyl-ACPNADP+ oxidoreductase | 5-methyl-3-oxo-hexanoyl-ACP + H+ + NADPH <=> 5-methyl-3-hydroxy-hexanoyl-ACP + NADP+ | cytosol | 1.1.1.100 | BCOP_RS11985 | -
4-methyl-3-oxo-hexanoyl-ACPmalonyl-[acyl-carrier-protein] C-acyltransferase (decarboxylating) | 2-methylbutanoyl-ACP,2-methylbutyryl-ACP + H+ + Malonyl-[acyl-carrier protein] => 4-methyl-3-oxo-hexanoyl-ACP + acyl carrier protein + CO2 | cytosol | 2.3.1.41 | (BCOP_RS11990 or BCOP_RS01940 or BCOP_RS11980) and unknown gene | -
4-methyl-3-oxo-hexanoyl-ACPNADP+ oxidoreductase | 4-methyl-3-oxo-hexanoyl-ACP + H+ + NADPH <=> 4-methyl-3-hydroxy-hexanoyl-ACP + NADP+ | cytosol | 1.1.1.100 | BCOP_RS11985 | -
4-methyl-pentanoyl-ACPmalonyl-[acyl-carrier-protein] C-acyltransferase (decarboxylating) | 4-methyl-pentanoyl-ACP + H+ + Malonyl-[acyl-carrier protein] => 6-methyl-3-oxo-heptanoyl-ACP + acyl carrier protein + CO2 | cytosol | 2.3.1.41 | unknown gene and (BCOP_RS11990 or BCOP_RS01940 or BCOP_RS11980) | -
6-methyl-3-oxo-heptanoyl-ACPNADP+ oxidoreductase | 6-methyl-3-oxo-heptanoyl-ACP + H+ + NADPH <=> 6-methyl-3-hydroxy-heptanoyl-ACP + NADP+ | cytosol | 1.1.1.100 | BCOP_RS11985 | -
4-methyl-hexanoyl-ACPmalonyl-[acyl-carrier-protein] C-acyltransferase (decarboxylating) | 4-methyl-hexanoyl-ACP + H+ + Malonyl-[acyl-carrier protein] => 6-methyl-3-oxo-octanoyl-ACP + acyl carrier protein + CO2 | cytosol | 2.3.1.41 | unknown gene and (BCOP_RS11990 or BCOP_RS01940 or BCOP_RS11980) | -
6-methyl-3-oxo-octanoyl-ACPNADP+ oxidoreductase | 6-methyl-3-oxo-octanoyl-ACP + H+ + NADPH <=> 6-methyl-3-hydroxy-octanoyl-ACP + NADP+ | cytosol | 1.1.1.100 | BCOP_RS11985 | -
5-methyl-hexanoyl-ACPmalonyl-[acyl-carrier-protein] C-acyltransferase (decarboxylating) | 5-methyl-hexanoyl-ACP + H+ + Malonyl-[acyl-carrier protein] => 7-methyl-3-oxo-octanoyl-ACP + acyl carrier protein + CO2 | cytosol | 2.3.1.41 | (BCOP_RS11990 or BCOP_RS01940 or BCOP_RS11980) and unknown gene | -
7-methyl-3-oxo-octanoyl-ACPNADP+ oxidoreductase | 7-methyl-3-oxo-octanoyl-ACP + H+ + NADPH <=> 7-methyl-3-hydroxy-octanoyl-ACP + NADP+ | cytosol | 1.1.1.100 | BCOP_RS11985 | -
3-oxoacyl-[acyl-carrier-protein] synthase (n-C6:0) | Butyryl-ACP (n-C4:0ACP) + H+ + Malonyl-[acyl-carrier protein] => 3-Oxohexanoyl-[acyl-carrier protein] + acyl carrier protein + CO2 | cytosol | 2.3.1.41 | unknown gene and (BCOP_RS11980 or BCOP_RS11990 or BCOP_RS01940) | -
3-oxoacyl-[acyl-carrier-protein] reductase (n-C6:0) | 3-Oxohexanoyl-[acyl-carrier protein] + H+ + NADPH <=> (R)-3-Hydroxyhexanoyl-[acyl-carrier protein] + NADP+ | cytosol | 1.1.1.100 | BCOP_RS11985 | -
6-methyl-heptanoyl-ACPmalonyl-[acyl-carrier-protein] C-acyltransferase (decarboxylating) | 6-methyl-heptanoyl-ACP + H+ + Malonyl-[acyl-carrier protein] => 8-methyl-3-oxo-nonanoyl-ACP + acyl carrier protein + CO2 | cytosol | 2.3.1.41 | unknown gene and (BCOP_RS01940 or BCOP_RS11990 or BCOP_RS11980) | -
8-methyl-3-oxo-nonanoyl-ACPNADP+ oxidoreductase | 8-methyl-3-oxo-nonanoyl-ACP + H+ + NADPH <=> 8-methyl-3-hydroxy-nonanoyl-ACP + NADP+ | cytosol | 1.1.1.100 | BCOP_RS11985 | -
6-methyl-octanoyl-ACPmalonyl-[acyl-carrier-protein] C-acyltransferase (decarboxylating) | 6-methyl-octanoyl-ACP + H+ + Malonyl-[acyl-carrier protein] => 8-methyl-3-oxo-decanoyl-ACP + acyl carrier protein + CO2 | cytosol | 2.3.1.41 | (BCOP_RS11980 or BCOP_RS11990 or BCOP_RS01940) and unknown gene | -
8-methyl-3-oxo-decanoyl-ACPNADP+ oxidoreductase | 8-methyl-3-oxo-decanoyl-ACP + H+ + NADPH <=> 8-methyl-3-hydroxy-decanoyl-ACP + NADP+ | cytosol | 1.1.1.100 | BCOP_RS11985 | -
7-methyl-octanoyl-ACPmalonyl-[acyl-carrier-protein] C-acyltransferase (decarboxylating) | 7-methyl-octanoyl-ACP + H+ + Malonyl-[acyl-carrier protein] => 9-methyl-3-oxo-decanoyl-ACP + acyl carrier protein + CO2 | cytosol | 2.3.1.41 | unknown gene and (BCOP_RS01940 or BCOP_RS11990 or BCOP_RS11980) | -
9-methyl-3-oxo-decanoyl-ACPNADP+ oxidoreductase | 9-methyl-3-oxo-decanoyl-ACP + H+ + NADPH <=> 9-methyl-3-hydroxy-decanoyl-ACP + NADP+ | cytosol | 1.1.1.100 | BCOP_RS11985 | -
3-oxoacyl-[acyl-carrier-protein] synthase (n-C8:0) | H+ + Hexanoyl-ACP (n-C6:0ACP) + Malonyl-[acyl-carrier protein] => 3-Oxooctanoyl-[acyl-carrier protein] + acyl carrier protein + CO2 | cytosol | 2.3.1.41 | unknown gene and (BCOP_RS11980 or BCOP_RS01940 or BCOP_RS11990) | -
3-oxoacyl-[acyl-carrier-protein] reductase (n-C8:0) | 3-Oxooctanoyl-[acyl-carrier protein] + H+ + NADPH <=> (R)-3-Hydroxyoctanoyl-[acyl-carrier protein] + NADP+ | cytosol | 1.1.1.100 | BCOP_RS11985 | -
8-methyl-decanoyl-ACPmalonyl-[acyl-carrier-protein] C-acyltransferase (decarboxylating) | 8-methyl-decanoyl-ACP + H+ + Malonyl-[acyl-carrier protein] => 10-methyl-3-oxo-dodecanoyl-ACP + acyl carrier protein + CO2 | cytosol | 2.3.1.41 | unknown gene and (BCOP_RS01940 or BCOP_RS11990 or BCOP_RS11980) | -
10-methyl-3-oxo-dodecanoyl-ACPNADP+ oxidoreductase | 10-methyl-3-oxo-dodecanoyl-ACP + H+ + NADPH <=> 10-methyl-3-hydroxy-dodecanoyl-ACP + NADP+ | cytosol | 1.1.1.100 | BCOP_RS11985 | -
8-methyl-nonanoyl-ACPmalonyl-[acyl-carrier-protein] C-acyltransferase (decarboxylating) | 8-methyl-nonanoyl-ACP + H+ + Malonyl-[acyl-carrier protein] => 10-methyl-3-oxo-undecanoyl-ACP + acyl carrier protein + CO2 | cytosol | 2.3.1.41 | (BCOP_RS11980 or BCOP_RS11990 or BCOP_RS01940) and unknown gene | -
10-methyl-3-oxo-undecanoyl-ACPNADP+ oxidoreductase | 10-methyl-3-oxo-undecanoyl-ACP + H+ + NADPH <=> 10-methyl-3-hydroxy-undecanoyl-ACP + NADP+ | cytosol | 1.1.1.100 | BCOP_RS11985 | -
9-methyl-decanoyl-ACPmalonyl-[acyl-carrier-protein] C-acyltransferase (decarboxylating) | 9-methyl-decanoyl-ACP + H+ + Malonyl-[acyl-carrier protein] => 11-methyl-3-oxo-dodecanoyl-ACP + acyl carrier protein + CO2 | cytosol | 2.3.1.41 | unknown gene and (BCOP_RS11980 or BCOP_RS01940 or BCOP_RS11990) | -
11-methyl-3-oxo-dodecanoyl-ACPNADP+ oxidoreductase | 11-methyl-3-oxo-dodecanoyl-ACP + H+ + NADPH <=> 11-methyl-3-hydroxy-dodecanoyl-ACP + NADP+ | cytosol | 1.1.1.100 | BCOP_RS11985 | -
beta-ketoacyl-ACP synthase | Acetyl-ACP + H+ + Malonyl-[acyl-carrier protein] => acyl carrier protein + Acetoacetyl-ACP + CO2 | cytosol | 2.3.1.41 | unknown gene and (BCOP_RS11980 or BCOP_RS01940 or BCOP_RS11990) | -
3-oxoacyl-[acyl-carrier-protein] reductase (n-C4:0) | Acetoacetyl-ACP + H+ + NADPH <=> (3R)-3-Hydroxyacyl-[acyl-carrier protein] + NADP+ | cytosol | 1.1.1.100 | BCOP_RS11985 | -
10-methyl-trans-undec-2-enoyl-ACPNAD+ oxidoreductase (A-specific) | 10-methyl-trans-undec-2-enoyl-ACP + H+ + NADH => 10-methyl-undecanoyl-ACP + NAD+ | cytosol | 1.3.1.9 | BCOP_RS03850 | -
10-methyl-trans-dodec-2-enoyl-ACPNAD+ oxidoreductase (A-specific) | 10-methyl-trans-dodec-2-enoyl-ACP + H+ + NADH => 10-methyl-dodecanoyl-ACP + NAD+ | cytosol | 1.3.1.9 | BCOP_RS03850 | -
11-methyl-trans-dodec-2-enoyl-ACPNAD+ oxidoreductase (A-specific) | 11-methyl-trans-dodec-2-enoyl-ACP + H+ + NADH => 11-methyl-dodecanoyl-ACP + NAD+ | cytosol | 1.3.1.9 | BCOP_RS03850 | -
enoyl-[acyl-carrier-protein] reductase (NADH) (n-C12:0) | H+ + NADH + trans-Dodec-2-enoyl-[acyl-carrier protein] => Dodecanoyl-ACP (n-C12:0ACP) + NAD+ | cytosol | 1.3.1.9 | BCOP_RS03850 | -
12-methyl-trans-tridec-2-enoyl-ACPNAD+ oxidoreductase (A-specific) | 12-methyl-trans-tridec-2-enoyl-ACP + H+ + NADH => 12-methyl-tridecanoyl-ACP + NAD+ | cytosol | 1.3.1.9 | BCOP_RS03850 | -
12-methyl-trans-tetra-dec-2-enoyl-ACPNAD+ oxidoreductase (A-specific) | 12-methyl-trans-tetra-dec-2-enoyl-ACP + H+ + NADH => 12-methyl-tetra-decanoyl-ACP + NAD+ | cytosol | 1.3.1.9 | BCOP_RS03850 | -
13-methyl-trans-tetra-dec-2-enoyl-ACPNAD+ oxidoreductase (A-specific) | 13-methyl-trans-tetra-dec-2-enoyl-ACP + H+ + NADH => 13-methyl-tetra-decanoyl-ACP + NAD+ | cytosol | 1.3.1.9 | BCOP_RS03850 | -
enoyl-[acyl-carrier-protein] reductase (NADH) (n-C14:0) | H+ + NADH + trans-Tetradec-2-enoyl-[acyl-carrier protein] => Myristoyl-ACP (n-C14:0ACP) + NAD+ | cytosol | 1.3.1.9 | BCOP_RS03850 | -
14-methyl-trans-pentadec-2-enoyl-ACPNAD+ oxidoreductase (A-specific) | 14-methyl-trans-pentadec-2-enoyl-ACP + H+ + NADH => 14-methyl-pentadecanoyl-ACP + NAD+ | cytosol | 1.3.1.9 | BCOP_RS03850 | -
14-methyl-trans-hexa-dec-2-enoyl-ACPNAD+ oxidoreductase (A-specific) | 14-methyl-trans-hexa-dec-2-enoyl-ACP + H+ + NADH => 14-methyl-hexa-decanoyl-ACP + NAD+ | cytosol | 1.3.1.9 | BCOP_RS03850 | -
15-methyl-trans-hexa-dec-2-enoyl-ACPNAD+ oxidoreductase (A-specific) | 15-methyl-trans-hexa-dec-2-enoyl-ACP + H+ + NADH => 15-methyl-hexa-decanoyl-ACP + NAD+ | cytosol | 1.3.1.9 | BCOP_RS03850 | -
enoyl-[acyl-carrier-protein] reductase (NADH) (n-C16:0) | H+ + NADH + trans-Hexadec-2-enoyl-[acyl-carrier protein] => NAD+ + Palmitoyl-ACP (n-C16:0ACP) | cytosol | 1.3.1.9 | BCOP_RS03850 | -
enoyl-[acyl-carrier-protein] reductase (NADH) (n-C18:0) | H+ + NADH + trans-octadec-2-enoyl-[acyl-carrier protein] => NAD+ + Octadecanoyl-ACP (n-C18:0ACP) | cytosol | 1.3.1.9 | BCOP_RS03850 | -
enoyl-[acyl-carrier-protein] reductase (NADH) (n-C4:0) | But-2-enoyl-[acyl-carrier protein] + H+ + NADH => Butyryl-ACP (n-C4:0ACP) + NAD+ | cytosol | 1.3.1.9 | BCOP_RS03850 | -
4-methyl-trans-pent-2-enoyl-ACPNAD+ oxidoreductase (A-specific) | 4-methyl-trans-pent-2-enoyl-ACP + H+ + NADH => 4-methyl-pentanoyl-ACP + NAD+ | cytosol | 1.3.1.9 | BCOP_RS03850 | -
4-methyl-trans-hex-2-enoyl-ACPNAD+ oxidoreductase (A-specific) | 4-methyl-trans-hex-2-enoyl-ACP + H+ + NADH => 4-methyl-hexanoyl-ACP + NAD+ | cytosol | 1.3.1.9 | BCOP_RS03850 | -
5-methyl-trans-hex-2-enoyl-ACPNAD+ oxidoreductase (A-specific) | 5-methyl-trans-hex-2-enoyl-ACP + H+ + NADH => 5-methyl-hexanoyl-ACP + NAD+ | cytosol | 1.3.1.9 | BCOP_RS03850 | -
enoyl-[acyl-carrier-protein] reductase (NADH) (n-C6:0) | H+ + NADH + trans-Hex-2-enoyl-[acyl-carrier protein] => Hexanoyl-ACP (n-C6:0ACP) + NAD+ | cytosol | 1.3.1.9 | BCOP_RS03850 | -
6-methyl-trans-hept-2-enoyl-ACPNAD+ oxidoreductase (A-specific) | 6-methyl-trans-hept-2-enoyl-ACP + H+ + NADH => 6-methyl-heptanoyl-ACP + NAD+ | cytosol | 1.3.1.9 | BCOP_RS03850 | -
6-methyl-trans-oct-2-enoyl-ACPNAD+ oxidoreductase (A-specific) | 6-methyl-trans-oct-2-enoyl-ACP + H+ + NADH => 6-methyl-octanoyl-ACP + NAD+ | cytosol | 1.3.1.9 | BCOP_RS03850 | -
7-methyl-trans-oct-2-enoyl-ACPNAD+ oxidoreductase (A-specific) | 7-methyl-trans-oct-2-enoyl-ACP + H+ + NADH => 7-methyl-octanoyl-ACP + NAD+ | cytosol | 1.3.1.9 | BCOP_RS03850 | -
enoyl-[acyl-carrier-protein] reductase (NADH) (n-C8:0) | H+ + NADH + trans-Oct-2-enoyl-[acyl-carrier protein] => NAD+ + Octanoyl-ACP (n-C8:0ACP) | cytosol | 1.3.1.9 | BCOP_RS03850 | -
8-methyl-trans-dec-2-enoyl-ACPNAD+ oxidoreductase (A-specific) | 8-methyl-trans-dec-2-enoyl-ACP + H+ + NADH => 8-methyl-decanoyl-ACP + NAD+ | cytosol | 1.3.1.9 | BCOP_RS03850 | -
8-methyl-trans-non-2-enoyl-ACPNAD+ oxidoreductase (A-specific) | 8-methyl-trans-non-2-enoyl-ACP + H+ + NADH => 8-methyl-nonanoyl-ACP + NAD+ | cytosol | 1.3.1.9 | BCOP_RS03850 | -
9-methyl-trans-dec-2-enoyl-ACPNAD+ oxidoreductase (A-specific) | 9-methyl-trans-dec-2-enoyl-ACP + H+ + NADH => 9-methyl-decanoyl-ACP + NAD+ | cytosol | 1.3.1.9 | BCOP_RS03850 | -
Fatty-Acid- Coenzyme A Ligase (Tetradecanoate) | ATP + CoA + tetradecanoate (n-C14:0) => AMP + Diphosphate + Tetradecanoyl-CoA (n-C14:0CoA) | cytosol | 6.2.1.3 | BCOP_RS05165 or BCOP_RS01260 or BCOP_RS00535 | -
C160 Fatty Acid Activation | ATP + CoA + Hexadecanoate (n-C16:0) => AMP + Palmitoyl-CoA (n-C16:0CoA) + Diphosphate | cytosol | 6.2.1.3 | BCOP_RS00535 or BCOP_RS01260 or BCOP_RS05165 | -
Fatty-Acid- Coenzyme A Ligase (Hexadecenoate) | ATP + CoA + Hexadecenoate (n-C16:1) <=> AMP + Hexadecenoyl-CoA (n-C16:1CoA) + Diphosphate | cytosol | - | BCOP_RS01260 or BCOP_RS00535 or BCOP_RS05165 | -
C180 Fatty Acid Activation | ATP + CoA + octadecanoate (n-C18:0) => AMP + Diphosphate + Stearoyl-CoA (n-C18:0CoA) | cytosol | 6.2.1.3 | BCOP_RS00535 or BCOP_RS01260 or BCOP_RS05165 | -
C181 Fatty Acid Activation | ATP + CoA + octadecenoate (n-C18:1) => AMP + Octadecenoyl-CoA (n-C18:1CoA) + Diphosphate | cytosol | 6.2.1.3 | BCOP_RS00535 or BCOP_RS01260 or BCOP_RS05165 | -
fatty-acid--CoA ligase (ANTEISO15) | ATP + CoA + Fatty acid (Anteiso-C15:0) <=> fa4coa,Anteiso-C15:0 CoA Anteisopentadecanoyl-CoA + AMP + Diphosphate | cytosol | 6.2.1.3 | BCOP_RS05165 or BCOP_RS00535 or BCOP_RS01260 | -
fatty-acid--CoA ligase (ISO14) | ATP + CoA + Fatty acid (Iso-C14:0) <=> AMP + fa1coa,Iso-C14:0 CoA Isotetradecanoyl-CoA + Diphosphate | cytosol | 6.2.1.3 | BCOP_RS01260 or BCOP_RS00535 or BCOP_RS05165 | -
fatty-acid--CoA ligase (ISO15) | ATP + CoA + Fatty acid (Iso-C15:0) <=> AMP + fa3coa,Iso-C15:0 CoA Isopentadecanoyl-CoA + Diphosphate | cytosol | 6.2.1.3 | BCOP_RS01260 or BCOP_RS00535 or BCOP_RS05165 | -
fatty-acid--CoA ligase (ISO16) | ATP + CoA + Fatty acid (iso-C16:0) <=> AMP + fa6coa,Iso-C16:0 CoA Isohexadecanoyl-CoA + Diphosphate | cytosol | 6.2.1.3 | BCOP_RS00535 or BCOP_RS01260 or BCOP_RS05165 | -
b-ketoacyl synthetase (Iso-C17:0) | 17 H+ + Isovaleryl-CoA + 6 Malonyl-CoA + 12 NADPH => 6 CO2 + 7 CoA + Fatty acid (Iso-C17:0) + 5 H2O + 12 NADP+ | cytosol | 2.3.1.41 | - | -
fatty-acid--CoA ligase (ISO17) | ATP + CoA + Fatty acid (Iso-C17:0) <=> AMP + fa11coa, Iso-C17:0 CoA Isoheptadecanoyl-CoA + Diphosphate | cytosol | 6.2.1.3 | BCOP_RS05165 or BCOP_RS00535 or BCOP_RS01260 | -
b-ketoacyl synthetase (Anteiso-C17:0) | 2-methylbutanoyl-CoA(4-) + 17 H+ + 6 Malonyl-CoA + 12 NADPH => 6 CO2 + 7 CoA + Fatty acid (Anteiso-C17:0) + 5 H2O + 12 NADP+ | cytosol | 2.3.1.41 | - | -
fatty-acid--CoA ligase (ANTEISO17) | ATP + CoA + Fatty acid (Anteiso-C17:0) <=> fa12coa,Anteiso-C17:0 CoA Anteisoheptadecanoyl-CoA + AMP + Diphosphate | cytosol | 6.2.1.3 | BCOP_RS05165 or BCOP_RS01260 or BCOP_RS00535 | -

Genes: BCOP_RS11985, BCOP_RS11990, BCOP_RS01940, BCOP_RS11980, BCOP_RS03850, BCOP_RS05165, BCOP_RS01260, BCOP_RS00535

Subsystem: Fatty acid synthesis